Valine, leucine and isoleucine degradation - Gordonia sihwensis
KEGG pathway gsi00280
Organism: Gordonia sihwensis (Prokaryotes > Bacteria > Actinomycetota > Gordonia)
Derived from the reference map by orthology, which does not show that the pathway is active here.
Class: Metabolism > Amino acid metabolism

Propanoyl-CoA metabolism, propanoyl-CoA => succinyl-CoA (module M00741, complete in this genome):
1. Propanoyl-CoA => (S)-Methylmalonyl-CoA. ATP + Propanoyl-CoA + HCO3- <=> ADP + Orthophosphate + (S)-Methylmalonyl-CoA (R01859, EC 6.4.1.3). Catalysed by acetyl-CoA/propionyl-CoA/long-chain acyl-CoA carboxylase, biotin carboxylase, biotin carboxyl carrier protein: P5P27_05465; acetyl-CoA/propionyl-CoA carboxylase carboxyl transferase subunit: P5P27_12415; propionyl-CoA/long-chain acyl-CoA carboxylase carboxyl transferase subunit: P5P27_05500; acyl-CoA carboxylase epsilon subunit: P5P27_05495.
2. (S)-Methylmalonyl-CoA <=> (R)-Methylmalonyl-CoA. (R)-Methylmalonyl-CoA <=> (S)-Methylmalonyl-CoA (R02765, EC 5.1.99.1). Catalysed by methylmalonyl-CoA/ethylmalonyl-CoA epimerase: mce (P5P27_05980).
3. (R)-Methylmalonyl-CoA <=> Succinyl-CoA (R00833, EC 5.4.99.2). Catalysed by methylmalonyl-CoA mutase: P5P27_09265, scpA (P5P27_09270).

Leucine degradation, leucine => acetoacetate + acetyl-CoA (module M00036, partly present):
1. L-Leucine <=> 4-Methyl-2-oxopentanoate. L-Leucine + 2-Oxoglutarate <=> 4-Methyl-2-oxopentanoate + L-Glutamate (R01090, EC 2.6.1.42). Catalysed by branched-chain amino acid aminotransferase: P5P27_11545.
2. 4-Methyl-2-oxopentanoate + Enzyme N6-(lipoyl)lysine => [Dihydrolipoyllysine-residue (2-methylpropanoyl)transferase] S-(3-methylbutanoyl)dihydrolipoyllysine. 4-Methyl-2-oxopentanoate + Thiamin diphosphate <=> 3-Methyl-1-hydroxybutyl-ThPP + CO2 (R07601, EC 1.2.4.4). Catalysed by 2-oxoisovalerate dehydrogenase E1 component subunit alpha: pdhA (P5P27_19800); 2-oxoisovalerate dehydrogenase E1 component subunit beta: P5P27_19805. Then: 3-Methyl-1-hydroxybutyl-ThPP + Enzyme N6-(lipoyl)lysine <=> [Dihydrolipoyllysine-residue (2-methylpropanoyl)transferase] S-(3-methylbutanoyl)dihydrolipoyllysine + Thiamin diphosphate (R07602, EC 1.2.4.4). Catalysed by 2-oxoisovalerate dehydrogenase E1 component subunit alpha: pdhA; 2-oxoisovalerate dehydrogenase E1 component subunit beta: P5P27_19805.
3. [Dihydrolipoyllysine-residue (2-methylpropanoyl)transferase] S-(3-methylbutanoyl)dihydrolipoyllysine => 3-Methylbutanoyl-CoA + Enzyme N6-(dihydrolipoyl)lysine. 3-Methylbutanoyl-CoA + Enzyme N6-(dihydrolipoyl)lysine <=> CoA + [Dihydrolipoyllysine-residue (2-methylpropanoyl)transferase] S-(3-methylbutanoyl)dihydrolipoyllysine (R04097, EC 2.3.1.168). Catalysed by 2-oxoisovalerate dehydrogenase E2 component (dihydrolipoyl transacylase): P5P27_19810.
4. Enzyme N6-(dihydrolipoyl)lysine => Enzyme N6-(lipoyl)lysine. Enzyme N6-(dihydrolipoyl)lysine + NAD+ <=> Enzyme N6-(lipoyl)lysine + NADH + H+ (R07618, EC 1.8.1.4). Catalysed by dihydrolipoyl dehydrogenase: lpdA (P5P27_01060).
5. From the product of step 3: 3-Methylbutanoyl-CoA => 3-Methylcrotonyl-CoA. 3-Methylbutanoyl-CoA + FAD <=> 3-Methylcrotonyl-CoA + FADH2 (R04095, EC 1.3.8.7). Catalysed by acyl-CoA dehydrogenase: P5P27_04525, P5P27_08285, P5P27_14390, P5P27_18295, P5P27_18995, P5P27_02195.
6. 3-Methylcrotonyl-CoA => 3-Methylglutaconyl-CoA. ATP + 3-Methylcrotonyl-CoA + HCO3- <=> ADP + Orthophosphate + 3-Methylglutaconyl-CoA (R04138, EC 6.4.1.4). Catalysed by 3-methylcrotonyl-CoA carboxylase alpha subunit: P5P27_03055; 3-methylcrotonyl-CoA carboxylase beta subunit: P5P27_03050.
7. 3-Methylglutaconyl-CoA <=> (S)-3-Hydroxy-3-methylglutaryl-CoA. Reaction R02085. No gene is listed for this step.
8. (S)-3-Hydroxy-3-methylglutaryl-CoA => Acetoacetate. (S)-3-Hydroxy-3-methylglutaryl-CoA <=> Acetyl-CoA + Acetoacetate (R01360, EC 4.1.3.4). Catalysed by hydroxymethylglutaryl-CoA lyase: P5P27_07950.

Further reactions:
3-Methyl-2-oxobutanoic acid + Thiamin diphosphate => 2-Methyl-1-hydroxypropyl-ThPP. 3-Methyl-2-oxobutanoic acid + Thiamin diphosphate <=> 2-Methyl-1-hydroxypropyl-ThPP + CO2 (R07599, EC 1.2.4.4). Catalysed by 2-oxoisovalerate dehydrogenase E1 component subunit alpha: pdhA; 2-oxoisovalerate dehydrogenase E1 component subunit beta: P5P27_19805.
2-Methyl-1-hydroxypropyl-ThPP + Enzyme N6-(lipoyl)lysine <=> [Dihydrolipoyllysine-residue (2-methylpropanoyl)transferase] S-(2-methylpropanoyl)dihydrolipoyllysine + Thiamin diphosphate (R07600, EC 1.2.4.4). Catalysed by 2-oxoisovalerate dehydrogenase E1 component subunit alpha: pdhA; 2-oxoisovalerate dehydrogenase E1 component subunit beta: P5P27_19805.
(S)-3-Methyl-2-oxopentanoic acid + Thiamin diphosphate => 2-Methyl-1-hydroxybutyl-ThPP. (S)-3-Methyl-2-oxopentanoic acid + Thiamin diphosphate <=> 2-Methyl-1-hydroxybutyl-ThPP + CO2 (R07603, EC 1.2.4.4). Catalysed by 2-oxoisovalerate dehydrogenase E1 component subunit alpha: pdhA; 2-oxoisovalerate dehydrogenase E1 component subunit beta: P5P27_19805.
Enzyme N6-(lipoyl)lysine + 2-Methyl-1-hydroxybutyl-ThPP => [Dihydrolipoyllysine-residue (2-methylpropanoyl)transferase] S-(2-methylbutanoyl)dihydrolipoyllysine + Thiamin diphosphate. 2-Methyl-1-hydroxybutyl-ThPP + Enzyme N6-(lipoyl)lysine <=> [Dihydrolipoyllysine-residue (2-methylpropanoyl)transferase] S-(2-methylbutanoyl)dihydrolipoyllysine + Thiamin diphosphate (R07604, EC 1.2.4.4). Catalysed by 2-oxoisovalerate dehydrogenase E1 component subunit alpha: pdhA; 2-oxoisovalerate dehydrogenase E1 component subunit beta: P5P27_19805.
[Dihydrolipoyllysine-residue (2-methylpropanoyl)transferase] S-(2-methylbutanoyl)dihydrolipoyllysine => (S)-2-Methylbutanoyl-CoA + Enzyme N6-(dihydrolipoyl)lysine. (S)-2-Methylbutanoyl-CoA + Enzyme N6-(dihydrolipoyl)lysine <=> CoA + [Dihydrolipoyllysine-residue (2-methylpropanoyl)transferase] S-(2-methylbutanoyl)dihydrolipoyllysine (R03174, EC 2.3.1.168). Catalysed by 2-oxoisovalerate dehydrogenase E2 component (dihydrolipoyl transacylase): P5P27_19810.
(S)-2-Methylbutanoyl-CoA => 2-Methylbut-2-enoyl-CoA. (S)-2-Methylbutanoyl-CoA + Acceptor <=> 2-Methylbut-2-enoyl-CoA + Reduced acceptor (R03172, EC 1.3.8.5, 1.3.8.7). Catalysed by acyl-CoA dehydrogenase: P5P27_04525, P5P27_08285, P5P27_14390, P5P27_18295, P5P27_18995, P5P27_02195; short-chain 2-methylacyl-CoA dehydrogenase: P5P27_03060.
2-Methylbut-2-enoyl-CoA => (2S,3S)-3-Hydroxy-2-methylbutanoyl-CoA. (2S,3S)-3-Hydroxy-2-methylbutanoyl-CoA <=> 2-Methylbut-2-enoyl-CoA + H2O (R04204, EC 4.2.1.17). Catalysed by enoyl-CoA hydratase: P5P27_01755, P5P27_13625; 3-hydroxyacyl-CoA dehydrogenase / enoyl-CoA hydratase / 3-hydroxybutyryl-CoA epimerase: P5P27_18255.
(2S,3S)-3-Hydroxy-2-methylbutanoyl-CoA <=> 2-Methylacetoacetyl-CoA. (2S,3S)-3-Hydroxy-2-methylbutanoyl-CoA + NAD+ <=> 2-Methylacetoacetyl-CoA + NADH + H+ (R04203, EC 1.1.1.35). Catalysed by 3-hydroxyacyl-CoA dehydrogenase / enoyl-CoA hydratase / 3-hydroxybutyryl-CoA epimerase: P5P27_18255.
2-Methylacetoacetyl-CoA => Propanoyl-CoA + Acetyl-CoA. Propanoyl-CoA + Acetyl-CoA <=> CoA + 2-Methylacetoacetyl-CoA (R00927, EC 2.3.1.16). Catalysed by acetyl-CoA acyltransferase: P5P27_04540, P5P27_07135.
Acetyl-CoA <=> Acetoacetyl-CoA. 2 Acetyl-CoA <=> CoA + Acetoacetyl-CoA (R00238, EC 2.3.1.16, 2.3.1.9). Catalysed by acetyl-CoA C-acetyltransferase: P5P27_04145, P5P27_05985, P5P27_06905, P5P27_13935, P5P27_16315, P5P27_18260, P5P27_00360, P5P27_00555, P5P27_00745, P5P27_01190, P5P27_01215; acetyl-CoA acyltransferase: P5P27_04540, P5P27_07135.
[Dihydrolipoyllysine-residue (2-methylpropanoyl)transferase] S-(2-methylpropanoyl)dihydrolipoyllysine => 2-Methylpropanoyl-CoA + Enzyme N6-(dihydrolipoyl)lysine. 2-Methylpropanoyl-CoA + Enzyme N6-(dihydrolipoyl)lysine <=> CoA + [Dihydrolipoyllysine-residue (2-methylpropanoyl)transferase] S-(2-methylpropanoyl)dihydrolipoyllysine (R02662, EC 2.3.1.168). Catalysed by 2-oxoisovalerate dehydrogenase E2 component (dihydrolipoyl transacylase): P5P27_19810.
2-Methylpropanoyl-CoA => 2-Methylprop-2-enoyl-CoA. 2-Methylpropanoyl-CoA + Acceptor <=> 2-Methylprop-2-enoyl-CoA + Reduced acceptor (R02661, EC 1.3.8.5, 1.3.8.7). Catalysed by acyl-CoA dehydrogenase: P5P27_04525, P5P27_08285, P5P27_14390, P5P27_18295, P5P27_18995, P5P27_02195; short-chain 2-methylacyl-CoA dehydrogenase: P5P27_03060.
2-Methylprop-2-enoyl-CoA => (S)-3-Hydroxyisobutyryl-CoA. 2-Methylprop-2-enoyl-CoA + H2O <=> (S)-3-Hydroxyisobutyryl-CoA (R04224, EC 4.2.1.17). Catalysed by enoyl-CoA hydratase: P5P27_01755, P5P27_13625; 3-hydroxyacyl-CoA dehydrogenase / enoyl-CoA hydratase / 3-hydroxybutyryl-CoA epimerase: P5P27_18255.
(S)-3-Hydroxyisobutyrate <=> (S)-Methylmalonate semialdehyde. (S)-3-Hydroxyisobutyrate + NAD+ <=> (S)-Methylmalonate semialdehyde + NADH + H+ (R05066, EC 1.1.1.31). Catalysed by 3-hydroxyisobutyrate dehydrogenase: mmsB (P5P27_13950).
(S)-Methylmalonate semialdehyde => Methylmalonate. (S)-Methylmalonate semialdehyde + NAD+ + H2O <=> Methylmalonate + NADH + H+ (R03869, EC 1.2.1.3). Catalysed by aldehyde dehydrogenase (NAD+): P5P27_01375, P5P27_02135.
3-Methylcrotonyl-CoA <=> 3-Hydroxyisovaleryl-CoA. 3-Hydroxyisovaleryl-CoA <=> 3-Methylcrotonyl-CoA + H2O (R04137, EC 4.2.1.17). Catalysed by enoyl-CoA hydratase: P5P27_01755, P5P27_13625; 3-hydroxyacyl-CoA dehydrogenase / enoyl-CoA hydratase / 3-hydroxybutyryl-CoA epimerase: P5P27_18255.
Acetoacetate => Acetoacetyl-CoA. ATP + Acetoacetate + CoA <=> AMP + Diphosphate + Acetoacetyl-CoA (R01357, EC 6.2.1.16). Catalysed by acetoacetyl-CoA synthetase: P5P27_03080.
L-Valine <=> 3-Methyl-2-oxobutanoic acid. L-Valine + 2-Oxoglutarate <=> 3-Methyl-2-oxobutanoic acid + L-Glutamate (R01214, EC 2.6.1.42). Catalysed by branched-chain amino acid aminotransferase: P5P27_11545.
L-Valine <=> 3-Methyl-2-oxobutanoic acid. L-Valine + H2O + NAD+ <=> 3-Methyl-2-oxobutanoic acid + Ammonia + NADH + H+ (R01434, EC 1.4.1.23). Catalysed by valine dehydrogenase (NAD+): P5P27_18100.
2-Methyl-3-oxopropanoate => Propanoyl-CoA. 2-Methyl-3-oxopropanoate + CoA + NAD+ <=> Propanoyl-CoA + CO2 + NADH + H+ (R00922, EC 1.2.1.27). Catalysed by malonate-semialdehyde dehydrogenase (acetylating) / methylmalonate-semialdehyde dehydrogenase: P5P27_13940, P5P27_19255.
L-Isoleucine <=> (S)-3-Methyl-2-oxopentanoic acid. L-Isoleucine + 2-Oxoglutarate <=> (S)-3-Methyl-2-oxopentanoic acid + L-Glutamate (R02199, EC 2.6.1.42). Catalysed by branched-chain amino acid aminotransferase: P5P27_11545.

Modules complete in this genome:
Propanoyl-CoA metabolism, propanoyl-CoA => succinyl-CoA (M00741)
